Organism: Bradyrhizobium niftali. Proteins placed by automatic annotation (unreviewed entries).

Sub-pathway: formate from formaldehyde (glutathione route)
Step 1 of 3: S-(hydroxymethyl)glutathione synthase (EC 4.4.1.22). Genes: gfa (E4K65_27010, A0A4Y9LP66)
  S-(hydroxymethyl)glutathione = glutathione + formaldehyde [RHEA:22488]

Pathway: formaldehyde degradation (one-carbon metabolism) in Bradyrhizobium niftali.
